Organism: Kluyvera georgiana ATCC 51603. Proteins placed by automatic annotation (unreviewed entries).

Sub-pathway: D-ribose 5-phosphate from beta-D-ribopyranose
Step 1 of 2: D-ribose pyranase (EC 5.4.99.62). Genes: rbsD (M989_00104, A0A1B7K7Y0)
  beta-D-ribopyranose = beta-D-ribofuranose [RHEA:25432]
Step 2 of 2: ribokinase (EC 2.7.1.15). Genes: rbsK (M989_00100, A0A1B7K816)
  D-ribose + ATP = D-ribose 5-phosphate + ADP + H(+) [RHEA:13697]

Pathway: D-ribose degradation (carbohydrate metabolism) in Kluyvera georgiana ATCC 51603.
